MapMan bin: DNA damage response > nonhomologous end-joining (NHEJ) repair > LIG4-XRCC4 ligase complex > DNA ligase component LIG4
Species: Chlamydomonas reinhardtii
Database: MapMan bin assignment (PLAZA 5.0)
Identifier: 14.4.3.1
Parent bin: DNA damage response > nonhomologous end-joining (NHEJ) repair > LIG4-XRCC4 ligase complex

Genes assigned to this bin (1):
- CHLRE_10g433550v5 (uncharacterized protein)
